UDP-N-acetyl-alpha-D-glucosamine biosynthesis in Vreelandella salicampi

Class: Nucleotide-sugar biosynthesis. Proteins placed by automatic annotation (unreviewed entries).

Sub-pathway: UDP-N-acetyl-alpha-D-glucosamine from N-acetyl-alpha-D-glucosamine 1-phosphate
Step 1 of 1: UDP-N-acetylglucosamine diphosphorylase (EC 2.7.7.23); glucosamine-1-phosphate N-acetyltransferase (EC 2.3.1.157). Genes: glmU (HZS81_09940, A0A7Z0RUZ6)
  N-acetyl-alpha-D-glucosamine 1-phosphate + UTP + H(+) = UDP-N-acetyl-alpha-D-glucosamine + diphosphate [RHEA:13509]
  alpha-D-glucosamine 1-phosphate + acetyl-CoA = N-acetyl-alpha-D-glucosamine 1-phosphate + CoA + H(+) [RHEA:13725]
